DTMP biosynthesis via salvage pathway in Halomonas huangheensis

Class: Pyrimidine metabolism. Proteins placed by automatic annotation (unreviewed entries).

Sub-pathway: dTMP from thymine
Step 1 of 2: thymidine phosphorylase (EC 2.4.2.4); pyrimidine-nucleoside phosphorylase (EC 2.4.2.2). Genes: deoA (BJB45_13465, W1N799)
  thymidine + phosphate = 2-deoxy-alpha-D-ribose 1-phosphate + thymine [RHEA:16037]
